L-isoleucine biosynthesis in Rathayibacter tanaceti

Class: Amino-acid biosynthesis. Proteins placed by automatic annotation (unreviewed entries).

Sub-pathway: L-isoleucine from 2-oxobutanoate
Step 1 of 4: acetolactate synthase (EC 2.2.1.6). Genes: ilvH (ACH61_00673, A0A166D7U7), ilvB (ACH61_00672, A0A166ID70)
  2 pyruvate + H(+) = (2S)-2-acetolactate + CO2 [RHEA:25249]
Step 2 of 4: ketol-acid reductoisomerase (NADP(+)) (EC 1.1.1.86); ketol-acid reductoisomerase [NAD(P)(+)] (EC 1.1.1.383). Genes: ilvC (ACH61_00674, A0A162GT05)
  (2R)-2,3-dihydroxy-3-methylbutanoate + NADP(+) = (2S)-2-acetolactate + NADPH + H(+) [RHEA:22068]
  (2R,3R)-2,3-dihydroxy-3-methylpentanoate + NADP(+) = (S)-2-ethyl-2-hydroxy-3-oxobutanoate + NADPH + H(+) [RHEA:13493]

Not placed at a step:
Other members. Genes: tdcB (ACH61_00110, A0A166IQG8)
